Syt13
Organism: Rattus norvegicus (translated from human by orthology)
Identifier: A0A0G2JSJ4

Regulation collected from pathway and interaction resources:
A0A0G2JSI8 regulates transcription of Syt13 [HTRIdb; PMID 20610535]